GMP biosynthesis in Abrus precatorius

Class: Purine metabolism. Proteins placed by automatic annotation (unreviewed entries).

Sub-pathway: GMP from XMP (L-Gln route)
Step 1 of 1: GMP synthase (glutamine-hydrolyzing) (EC 6.3.5.2). Genes: LOC113853707 (A0A8B8KA77)
  XMP + L-glutamine + ATP + H2O = GMP + L-glutamate + AMP + diphosphate + 2 H(+) [RHEA:11680]
